Carbohydrate-active enzymes of one genome, by CAZy family (locus or protein name [GenBank protein]).
Glycoside Hydrolases (GH) in 101 proteins; GlycosylTransferases (GT) in 48 proteins; Polysaccharide Lyases (PL) in 6 proteins; Carbohydrate Esterases (CE) in 7 proteins; Carbohydrate-Binding Modules (CBM) in 17 proteins

GH1
  ABQU55_003260 [XGK05805.1]
GH2
  ABQU55_000720 (GalB) [XGK05351.1]
  ABQU55_018120 (GalA) [XGK04485.1]
  ABQU55_007110 [XGK06484.1]
  ABQU55_015660 (GalA) [XGK04043.1]
  ABQU55_005405 [XGK06185.1]
GH3
  ABQU55_016315 [XGK04163.1]
  ABQU55_014865 [XGK03894.1]
  ABQU55_015515 (NagZ) [XGK04017.1]
  ABQU55_010480 [XGK07084.1]
  ABQU55_000785 [XGK05361.1]
  ABQU55_007105 [XGK06483.1]
  ABQU55_002280 [XGK05628.1]
GH4
  ABQU55_007080 [XGK06479.1]
GH5
  ABQU55_022000 [XGK07431.1]
  ABQU55_021985 [XGK05185.1]
  ABQU55_020110 [XGK04838.1]
  ABQU55_010495 [XGK07307.1]
  ABQU55_021995 [XGK07430.1]
GH5+CBM2
  ABQU55_018585 [XGK04570.1]
GH8
  ABQU55_004300 (BcsZ) [XGK05989.1]
GH9
  ABQU55_010720 [XGK07125.1]
GH10
  ABQU55_000725 [XGK07191.1]
  ABQU55_000710 [XGK05349.1]
GH12
  ABQU55_004405 [XGK07235.1]
GH13
  ABQU55_021390 (TreS) [XGK05078.1]
  ABQU55_019825 (TreY) [XGK04788.1]
  ABQU55_017715 [XGK07378.1]
  ABQU55_004535 [XGK06028.1]
  ABQU55_014060 [XGK03751.1]
  ABQU55_014085 [XGK03755.1]
GH15
  ABQU55_006365 [XGK06353.1]
  ABQU55_001380 [XGK05465.1]
GH16
  ABQU55_015760 [XGK04062.1]
GH18
  ABQU55_007120 [XGK06485.1]
GH19
  ABQU55_014125 [XGK03760.1]
GH20
  ABQU55_007115 [XGK07269.1]
GH23
  ABQU55_011050 [XGK03222.1]
  ABQU55_018070 [XGK04476.1]
GH23+CBM50
  ABQU55_005720 [XGK06238.1]
  ABQU55_014575 [XGK03841.1]
GH28
  ABQU55_011330 [XGK03274.1]
  ABQU55_018350 [XGK04526.1]
GH29
  ABQU55_007125 [XGK06486.1]
  ABQU55_015670 [XGK07357.1]
GH30
  ABQU55_016365 [XGK04173.1]
GH31
  ABQU55_010385 [XGK07066.1]
GH33
  ABQU55_006955 [XGK06461.1]
GH35
  ABQU55_007095 [XGK06482.1]
  ABQU55_007065 [XGK06476.1]
  ABQU55_010380 (GalD) [XGK07306.1]
  ABQU55_013770 [XGK03701.1]
GH37
  ABQU55_018625 (TreA) [XGK04576.1]
GH39
  ABQU55_001490 [XGK05485.1]
GH43
  ABQU55_000690 [XGK05345.1]
  ABQU55_013735 [XGK03695.1]
  ABQU55_018630 (fragment) [XGK04577.1]
GH43+CBM91
  ABQU55_021315 [XGK05065.1]
  ABQU55_001010 [XGK05401.1]
  ABQU55_015815 [XGK07359.1]
  ABQU55_000790 [XGK05362.1]
GH51
  ABQU55_015745 [XGK04059.1]
GH53
  ABQU55_018895 [XGK04625.1]
  ABQU55_015655 [XGK04042.1]
GH67
  ABQU55_000805 [XGK05365.1]
GH73
  ABQU55_012955 (FlgJ) [XGK03554.1]
GH74
  ABQU55_010370 [XGK07064.1]
GH77
  ABQU55_019830 [XGK04789.1]
GH84
  ABQU55_001985 [XGK05575.1]
GH89
  ABQU55_018115 [XGK04484.1]
GH92
  ABQU55_000100 [XGK05246.1]
  ABQU55_004635 [XGK06046.1]
  ABQU55_016350 [XGK04170.1]
  ABQU55_007070 [XGK06477.1]
GH95
  ABQU55_010390 [XGK07067.1]
GH97
  ABQU55_005400 [XGK06184.1]
  ABQU55_014075 [XGK03753.1]
GH103
  ABQU55_018345 (MltB) [XGK04525.1]
  ABQU55_000495 [XGK05317.1]
GH104
  ABQU55_008880 [XGK06796.1]
GH108
  ABQU55_009560 [XGK06921.1]
GH113
  ABQU55_004270 [XGK05984.1]
GH121
  ABQU55_013740 [XGK07337.1]
GH125
  ABQU55_007075 [XGK06478.1]
GH144
  ABQU55_011630 [XGK03329.1]
GH146
  ABQU55_013715 [XGK03691.1]
  ABQU55_013705 [XGK03690.1]
GH186
  ABQU55_000560 [XGK05323.1]
GHnc
  ABQU55_019365 [XGK07404.1]
  ABQU55_019620 [XGK04751.1]
  ABQU55_014165 [XGK07345.1]
GHnc+GH13
  ABQU55_021395 [XGK05079.1]
GT1
  ABQU55_013905 [XGK03724.1]
  ABQU55_002020 [XGK05582.1]
GT2
  ABQU55_002080 [XGK05594.1]
  ABQU55_010655 (PgaC) [XGK07113.1]
  ABQU55_007240 [XGK07273.1]
  ABQU55_001350 [XGK05460.1]
  ABQU55_018565 (MdoH) [XGK04567.1]
  ABQU55_013915 [XGK03726.1]
  ABQU55_003375 [XGK07222.1]
  ABQU55_004250 [XGK05980.1]
  ABQU55_009980 [XGK06996.1]
  ABQU55_005980 [XGK06285.1]
  ABQU55_002610 [XGK05691.1]
  ABQU55_004260 [XGK05982.1]
GT2+GT2
  ABQU55_013060 [XGK03574.1]
GT2+GTnc
  ABQU55_006845 [XGK06441.1]
GT4
  ABQU55_003270 [XGK05806.1]
  ABQU55_010015 [XGK07003.1]
  ABQU55_013975 [XGK03737.1]
  ABQU55_016635 [XGK04217.1]
  ABQU55_010010 [XGK07002.1]
  ABQU55_004645 [XGK06048.1]
GT5
  ABQU55_019845 (GlgA) [XGK04792.1]
GT9
  ABQU55_005760 [XGK06244.1]
GT19
  ABQU55_015080 (LpxB) [XGK03935.1]
GT20
  ABQU55_006360 (OtsA) [XGK06352.1]
GT25
  ABQU55_021065 [XGK05017.1]
GT26
  ABQU55_013950 [XGK03732.1]
GT28
  ABQU55_017810 (MurG) [XGK04432.1]
GT30
  ABQU55_004660 (WaaA) [XGK06051.1]
GT32
  ABQU55_010745 [XGK07130.1]
GT41
  ABQU55_017105 [XGK04299.1]
GT51
  ABQU55_006850 (MrcB) [XGK06442.1]
  ABQU55_006135 (PbpC) [XGK06312.1]
  ABQU55_005065 [XGK06123.1]
  ABQU55_007235 (MtgA) [XGK06505.1]
GT70
  ABQU55_013960 [XGK03734.1]
GT84+GH189+GH94
  ABQU55_021930 [XGK05175.1]
GT94
  ABQU55_013970 [XGK03736.1]
GT119
  ABQU55_018355 (RodA) [XGK04527.1]
  ABQU55_017815 (FtsW) [XGK04433.1]
GT121
  ABQU55_004650 [XGK06049.1]
  ABQU55_002605 [XGK05690.1]
GTnc
  ABQU55_015580 [XGK04029.1]
  ABQU55_012535 [XGK03481.1]
  ABQU55_017975 [XGK04461.1]
  ABQU55_004225 [XGK05975.1]
PL1
  ABQU55_007450 [XGK06544.1]
  ABQU55_011340 [XGK03275.1]
PL3
  ABQU55_019475 [XGK04724.1]
PL4
  ABQU55_004415 [XGK06009.1]
PL6
  ABQU55_016285 [XGK04158.1]
PL17
  ABQU55_016290 [XGK04159.1]
CE4
  ABQU55_020435 (PuuE) [XGK04897.1]
CE4+GH153
  ABQU55_010660 (PgaB) [XGK07114.1]
CE9
  ABQU55_018085 (NagA) [XGK04479.1]
CE11
  ABQU55_017780 (LpxC) [XGK04426.1]
CE12
  ABQU55_021290 [XGK05060.1]
CE20
  ABQU55_000800 [XGK05364.1]
  ABQU55_010375 [XGK07065.1]
CBM48+GH13
  ABQU55_019815 (GlgX) [XGK04786.1]
  ABQU55_019835 (TreZ) [XGK04790.1]
  ABQU55_021385 (GlgB) [XGK05077.1]
  ABQU55_006235 (GlgX) [XGK06330.1]
  ABQU55_019840 [XGK04791.1]
CBM50
  ABQU55_021010 [XGK05008.1]
  ABQU55_020995 [XGK05005.1]
  ABQU55_002580 [XGK05685.1]
  ABQU55_010155 [XGK07029.1]
  ABQU55_002410 [XGK05653.1]

Together, these records describe Xanthomonas arboricola pv. juglandis WHRI 5692A.